Organism: Actinomyces graevenitzii C83. Proteins placed by automatic annotation (unreviewed entries).

Sub-pathway: 1,4-dihydroxy-2-naphthoate from chorismate
Step 2 of 7: 2-succinyl-5-enolpyruvyl-6-hydroxy-3-cyclohexene-1-carboxylic-acid synthase (EC 2.2.1.9). Genes: menD (HMPREF0045_00992, G9PFG8)
  isochorismate + 2-oxoglutarate + H(+) = 5-enolpyruvoyl-6-hydroxy-2-succinyl-cyclohex-3-ene-1-carboxylate + CO2 [RHEA:25593]
Step 6 of 7: 1,4-dihydroxy-2-naphthoyl-CoA synthase (EC 4.1.3.36). Genes: menB (HMPREF0045_00995, G9PFH1)
  2-succinylbenzoyl-CoA + H(+) = 1,4-dihydroxy-2-naphthoyl-CoA + H2O [RHEA:26562]

Pathway: 1,4-dihydroxy-2-naphthoate biosynthesis (quinol/quinone metabolism) in Actinomyces graevenitzii C83.
